MapMan bin: Protein homeostasis > ubiquitin-proteasome system > ubiquitin-fold protein deconjugation > RUB deconjugation > COP9 signalosome complex > component CSN7
Species: Cucumis sativus
Database: MapMan bin assignment (MapMan store resource 536)
Identifier: 19.2.3.3.1.7
Parent bin: Protein homeostasis > ubiquitin-proteasome system > ubiquitin-fold protein deconjugation > RUB deconjugation > COP9 signalosome complex

Genes assigned to this bin (1):
- csav3_6g008580
